EMBL GEMs Treponema brennaborense DSM 12168: Galactose metabolism
Organism: Treponema brennaborense DSM 12168
3 reactions and 1 gene.
The model file names no subsystems; reactions are grouped by the subsystem or pathway that their identifiers have in BiGG, VMH, KEGG or MetaCyc, so a group may be only a fragment of its pathway.

- Alpha-D-Galactose 1-phosphate + H+ + UTP ⇌ Diphosphate + UDPgalactose in the cytosol. Galactose 1 phosphate uridylyltransferase (EC 2.7.7.64), encoded by WP_013759478.1.
- H2O + Tryptophanyl-beta-D-glucuronide → D-Glucuronate + H+ + L-Tryptophan in the cytosol. Beta-glucuronidase (tryptophanyl), no gene assigned.
- L-Tryptophan + UDP-D-glucuronate ⇌ UDP + Tryptophanyl-beta-D-glucuronide in the cytosol. Glucuronosyltransferase (tryptophanyl), no gene assigned.